A KEGG organism pathway
Organism: Okeanomitos corallinicola (Prokaryotes > Bacteria > Cyanobacteriota > Okeanomitos)
The steps and any description are KEGG's general ones. This genome's genes are matched to them by orthology.
Only part of this genome's gene assignments is listed here.

[Genes]
* WJM97_15105: NADP-dependent isocitrate dehydrogenase [K00031; EC 1.1.1.42]
* WJM97_22200: long-chain fatty acid--CoA ligase [K01897; EC 6.2.1.3]

This pathway is Peroxisome - Okeanomitos corallinicola.
KEGG pathway ocf04146
Class: Cellular Processes > Transport and catabolism
